One subsystem of EMBL GEMs Actinomyces nasicola DSM 19116, a genome-scale metabolic model of Actinomyces nasicola DSM 19116: 89 reactions and 78 genes.
The model file names no subsystems; reactions are grouped by the subsystem or pathway that their identifiers have in BiGG, VMH, KEGG or MetaCyc, so a group may be only a fragment of its pathway.

- 4-amino-4-deoxychorismate => 4-Aminobenzoate + H+ + Pyruvate in the cytosol. 4-aminobenzoate synthase (EC 4.1.3.38), encoded by WP_073716268.1 or WP_083603370.1.
- 4-Aminobenzoate + 6-hydroxymethyl-dihydropterin pyrophosphate => Dihydropteroate + Diphosphate in the cytosol. Dihydropteroate synthase (EC 2.5.1.15), encoded by WP_073716383.1.
- ATP + Dihydropteroate + L-Glutamate => ADP + 7,8-Dihydrofolate + H+ + Phosphate in the cytosol. Dihydrofolate synthase (EC 6.3.2.17), encoded by WP_083603191.1.
- 7,8-Dihydrofolate + H+ + Nicotinamide adenine dinucleotide phosphate - reduced <=> Nicotinamide adenine dinucleotide phosphate + 5,6,7,8-Tetrahydrofolate in the cytosol. Dihydrofolate reductase (EC 1.5.1.3), encoded by WP_073715942.1.
- Glyceraldehyde 3-phosphate + H+ + Pyruvate => CO2 + 1-deoxy-D-xylulose 5-phosphate in the cytosol. 1-deoxy-D-xylulose 5-phosphate synthase (EC 2.2.1.7), encoded by WP_073715648.1.
- 1-deoxy-D-xylulose 5-phosphate + H+ + Nicotinamide adenine dinucleotide phosphate - reduced => 2-C-methyl-D-erythritol 4-phosphate + Nicotinamide adenine dinucleotide phosphate in the cytosol. 1-deoxy-D-xylulose reductoisomerase (EC 1.1.1.267), encoded by WP_073715363.1.
- 2-C-methyl-D-erythritol 4-phosphate + CTP + H+ => 4-(cytidine 5'-diphospho)-2-C-methyl-D-erythritol + Diphosphate in the cytosol. 2-C-methyl-D-erythritol 4-phosphate cytidylyltransferase (EC 2.7.7.60), encoded by WP_073717193.1.
- 4-(cytidine 5'-diphospho)-2-C-methyl-D-erythritol + ATP => 2-phospho-4-(cytidine 5'-diphospho)-2-C-methyl-D-erythritol + ADP + H+ in the cytosol. 4-(cytidine 5'-diphospho)-2-C-methyl-D-erythritol kinase (EC 2.7.1.148), encoded by WP_073716459.1.
- 2-phospho-4-(cytidine 5'-diphospho)-2-C-methyl-D-erythritol => 2-C-methyl-D-erythritol 2,4-cyclodiphosphate + CMP in the cytosol. 2-C-methyl-D-erythritol 2,4-cyclodiphosphate synthase (EC 4.6.1.12), encoded by WP_073717192.1.
- 2-C-methyl-D-erythritol 2,4-cyclodiphosphate + Nicotinamide adenine dinucleotide - reduced => 1-hydroxy-2-methyl-2-(E)-butenyl 4-diphosphate + H2O + Nicotinamide adenine dinucleotide in the cytosol. 2C-methyl-D-erythritol 2,4 cyclodiphosphate dehydratase, encoded by WP_073715365.1.
- H+ + 1-hydroxy-2-methyl-2-(E)-butenyl 4-diphosphate + Nicotinamide adenine dinucleotide - reduced => Dimethylallyl diphosphate + H2O + Nicotinamide adenine dinucleotide in the cytosol. 1-hydroxy-2-methyl-2-(E)-butenyl 4-diphosphate reductase (dmpp) (EC 1.17.1.2), encoded by WP_073715695.1 or WP_073716672.1.
- Dimethylallyl diphosphate + Isopentenyl diphosphate => Geranyl diphosphate + Diphosphate in the cytosol. Dimethylallyltranstransferase (EC 2.5.1.1), encoded by WP_083603037.1.
- Geranyl diphosphate + Isopentenyl diphosphate => Farnesyl diphosphate + Diphosphate in the cytosol. Geranyltranstransferase (EC 2.5.1.10), encoded by WP_073716662.1 or WP_083603037.1.
- Farnesyl diphosphate + 5 Isopentenyl diphosphate => All-trans-Octaprenyl diphosphate + 5 Diphosphate in the cytosol. Octaprenyl pyrophosphate synthase (EC 2.5.1.90), encoded by WP_073716430.1 or WP_083603037.1.
- 1,4-Dihydroxy-2-naphthoate + All-trans-Octaprenyl diphosphate => 2-Demethylmenaquinone 8 + CO2 + H+ + Diphosphate in the cytosol. 1,4-dihydroxy-2-naphthoate octaprenyltransferase, encoded by WP_073716615.1.
- H+ + 1-hydroxy-2-methyl-2-(E)-butenyl 4-diphosphate + Nicotinamide adenine dinucleotide - reduced => H2O + Isopentenyl diphosphate + Nicotinamide adenine dinucleotide in the cytosol. 1-hydroxy-2-methyl-2-(E)-butenyl 4-diphosphate reductase (ipdp) (EC 1.17.1.2), encoded by WP_073715695.1 or WP_073716672.1.
- 1-deoxy-D-xylulose 5-phosphate + Nicotinamide adenine dinucleotide + O-Phospho-4-hydroxy-L-threonine => CO2 + H+ + 2 H2O + Nicotinamide adenine dinucleotide - reduced + Pyridoxine 5'-phosphate + Phosphate in the cytosol. Pyridoxine 5'-phosphate synthase, no gene assigned.
- O2 + Pyridoxine 5'-phosphate => Hydrogen peroxide + Pyridoxal 5'-phosphate in the cytosol. Pyridoxine 5'-phosphate oxidase (EC 1.4.3.5), encoded by WP_073715440.1.
- L-Alanine + Pyridoxal 5'-phosphate => Pyridoxamine 5'-phosphate + Pyruvate in the cytosol. Alanine transaminase, no gene assigned.
- H2O + Pyridoxamine 5'-phosphate => Phosphate + Pyridoxamine in the cytosol. Hypothetical enyme (EC 3.1.3.74), encoded by WP_073717169.1.
- ATP + Pyridoxamine => ADP + H+ + Pyridoxamine 5'-phosphate in the cytosol. Pyridoxamine kinase (EC 2.7.1.35), no gene assigned.
- H2O + O2 + Pyridoxamine 5'-phosphate => Hydrogen peroxide + Ammonium + Pyridoxal 5'-phosphate in the cytosol. Pyridoxamine 5'-phosphate oxidase (EC 1.4.3.5), encoded by WP_073715440.1.
- L-Aspartate + H+ => Beta-Alanine + CO2 in the cytosol. Aspartate 1-decarboxylase (EC 4.1.1.15), encoded by WP_073716388.1.
- Beta-Alanine + ATP + (R)-Pantoate => AMP + H+ + (R)-Pantothenate + Diphosphate in the cytosol. Pantothenate synthase (EC 6.3.2.1), encoded by WP_083602977.1.
- ATP + (R)-Pantothenate => D-4'-Phosphopantothenate + ADP + H+ in the cytosol. Pantothenate kinase (EC 2.7.1.33), encoded by WP_083602821.1.
- D-4'-Phosphopantothenate + CTP + L-Cysteine => N-((R)-4-Phosphopantothenoyl)-L-cysteine + CMP + H+ + Diphosphate in the cytosol. Phosphopantothenate-cysteine ligase (EC 6.3.2.5), encoded by WP_073716255.1.
- N-((R)-4-Phosphopantothenoyl)-L-cysteine + H+ => CO2 + Pantetheine 4'-phosphate in the cytosol. Phosphopantothenoylcysteine decarboxylase (EC 4.1.1.36), encoded by WP_073716255.1.
- ATP + H+ + Pantetheine 4'-phosphate => Dephospho-CoA + Diphosphate in the cytosol. Pantetheine-phosphate adenylyltransferase (EC 2.7.7.3), encoded by WP_073715899.1.
- ATP + Dephospho-CoA => ADP + Coenzyme A + H+ in the cytosol. Dephospho-CoA kinase (EC 2.7.1.24), encoded by WP_073715693.1.
- Dethiobiotin + 2 Sulfur <=> Biotin + Hydrogen sulfide in the cytosol. Biotin synthase (EC 2.8.1.6), no gene assigned.
- D-Erythrose 4-phosphate + H2O + Nicotinamide adenine dinucleotide <=> 4-Phospho-D-erythronate + 2 H+ + Nicotinamide adenine dinucleotide - reduced in the cytosol. Erythrose 4-phosphate dehydrogenase (EC 1.2.1.72), no gene assigned.
- 4-Phospho-D-erythronate + Nicotinamide adenine dinucleotide <=> H+ + Nicotinamide adenine dinucleotide - reduced + 2-Oxo-3-hydroxy-4-phosphobutanoate in the cytosol. Erythronate 4-phosphate (4per) dehydrogenase (EC 1.1.1.290), no gene assigned.
- L-Glutamate + 2-Oxo-3-hydroxy-4-phosphobutanoate <=> 2-Oxoglutarate + O-Phospho-4-hydroxy-L-threonine in the cytosol. O-Phospho-4-hydroxy-L-threonine:2-oxoglutarate aminotransferase (EC 2.6.1.52), encoded by WP_073715797.1.
- 2-Oxoglutarate + H+ + Thiamine diphosphate => CO2 + Succinate semialdehyde-thiamin diphosphate anion in the cytosol. 2-oxoglutarate decarboxylase (EC 4.1.1.71), encoded by WP_073716620.1.
- Isochorismate + Succinate semialdehyde-thiamin diphosphate anion => 2-Succinyl-6-hydroxy-2,4-cyclohexadiene-1-carboxylate + Pyruvate + Thiamine diphosphate in the cytosol. 2-succinyl-6-hydroxy-2,4-cyclohexadiene 1-carboxylate synthase, encoded by WP_073716620.1.
- 2-Succinyl-6-hydroxy-2,4-cyclohexadiene-1-carboxylate => H2O + O-Succinylbenzoate in the cytosol. O-succinylbenzoate-CoA synthase (EC 4.2.1.113), encoded by WP_073716619.1.
- ATP + Coenzyme A + O-Succinylbenzoate => AMP + Diphosphate + O-Succinylbenzoyl-CoA in the cytosol. O-succinylbenzoate-CoA ligase (EC 6.2.1.26), encoded by WP_073716616.1 or WP_073717446.1.
- O-Succinylbenzoyl-CoA => Coenzyme A + 1,4-Dihydroxy-2-naphthoate in the cytosol. Naphthoate synthase (EC 4.1.3.36), encoded by WP_073716617.1.
- H2O + Thiamine diphosphate => H+ + Phosphate + Thiamin monophosphate in the cytosol. Thiamin pyrophosphatase (EC 3.6.1.15), encoded by WP_073716508.1.
- ATP + Thiamin monophosphate => ADP + Thiamine diphosphate in the cytosol. Thiamine-phosphate kinase (EC 2.7.4.16), encoded by WP_083602890.1.
- 2 H2O + Thiamine diphosphate => H+ + 2 Phosphate + Thiamin in the cytosol. Acidphosphatase (EC 3.1.3.2), no gene assigned.
- H2O + O-Phospho-4-hydroxy-L-threonine => 4-Hydroxy-L-threonine + Phosphate in the cytosol. 4-Hydroxy-L-threonine synthase (EC 4.2.3.1), encoded by WP_073716355.1.
- 4-Hydroxy-L-threonine + ATP => ADP + H+ + O-Phospho-4-hydroxy-L-threonine in the cytosol. 4-Hydroxy-L-threonine kinase (EC 2.7.1), no gene assigned.
- Flavin adenine dinucleotide oxidized + H+ + Nicotinamide adenine dinucleotide - reduced => Flavin adenine dinucleotide reduced + Nicotinamide adenine dinucleotide in the cytosol. FAD reductase (EC 1.5.1.45), encoded by WP_073715844.1 or WP_073717573.1.
- Oxidized glutathione + H+ + Nicotinamide adenine dinucleotide phosphate - reduced <=> 2 Reduced glutathione + Nicotinamide adenine dinucleotide phosphate in the cytosol. Glutathione oxidoreductase (EC 1.8.1.7), encoded by WP_073716521.1.
- GTP + H2O => 2-Amino-4-hydroxy-6-(erythro-1,2,3-trihydroxypropyl)dihydropteridine triphosphate + Formate + H+ in the cytosol. GTP cyclohydrolase I (EC 3.5.4.16), encoded by WP_073716382.1.
- 2-Amino-4-hydroxy-6-(erythro-1,2,3-trihydroxypropyl)dihydropteridine triphosphate + H2O => Dihydroneopterin monophosphate + H+ + Diphosphate in the cytosol. Dihydroneopterin triphosphate pyrophosphatase (EC 3.6.1.67), encoded by WP_073716137.1 or WP_073716900.1 or WP_073717399.1.
- Dihydroneopterin monophosphate + H2O => Dihydroneopterin + Phosphate in the cytosol. Dihydroneopterin monophosphate dephosphorylase (EC 3.6.1.-), encoded by WP_073716137.1 or WP_073716900.1 or WP_073717034.1.
- Dihydroneopterin <=> 6-hydroxymethyl dihydropterin + Glycolaldehyde in the cytosol. Dihydroneopterin aldolase reversible (EC 4.1.2.25), encoded by WP_073716384.1 or WP_073717515.1.
- 6-hydroxymethyl dihydropterin + ATP => 6-hydroxymethyl-dihydropterin pyrophosphate + AMP + H+ in the cytosol. 6-hydroxymethyl-dihydropterin pyrophosphokinase (EC 2.7.6.3), no gene assigned.
- ATP + GTP => AMP + Guanosine 3'-diphosphate 5'-triphosphate + H+ in the cytosol. GTP diphosphokinase (EC 2.7.6.5), encoded by WP_073715674.1.
- Guanosine 3'-diphosphate 5'-triphosphate + H2O => H+ + Phosphate + Guanosine 3',5'-bis(diphosphate) in the cytosol. Guanosine-5'-triphosphate,3'-diphosphate diphosphatase (EC 3.6.1.40), encoded by WP_073716739.1.
- H2O + Guanosine 3',5'-bis(diphosphate) => GDP + Diphosphate in the cytosol. Guanosine-3',5'-bis(diphosphate) 3'-diphosphatase (EC 3.1.7.2), no gene assigned.
- 4-Methyl-5-(2-hydroxyethyl)-thiazole + ATP => 4-Methyl-5-(2-phosphoethyl)-thiazole + ADP + H+ in the cytosol. Hydroxyethylthiazole kinase (EC 2.7.1.50), encoded by WP_073717573.1.
- 2-Methyl-4-amino-5-hydroxymethylpyrimidine diphosphate + 4-Methyl-5-(2-phosphoethyl)-thiazole + H+ => Diphosphate + Thiamin monophosphate in the cytosol. Thiamine-phosphate diphosphorylase (EC 2.5.1.3), encoded by WP_073717574.1 or WP_083603336.1.
- 4-Amino-5-hydroxymethyl-2-methylpyrimidine + ATP => 4-Amino-2-methyl-5-phosphomethylpyrimidine + ADP + H+ in the cytosol. Hydroxymethylpyrimidine kinase (ATP) (EC 2.7.1.49), encoded by WP_073716856.1 or WP_083603336.1.
- 4-Amino-2-methyl-5-phosphomethylpyrimidine + ATP => 2-Methyl-4-amino-5-hydroxymethylpyrimidine diphosphate + ADP in the cytosol. Phosphomethylpyrimidine kinase (EC 2.7.4.7), encoded by WP_073716856.1 or WP_083603336.1.
- 2-Methyl-4-amino-5-hydroxymethylpyrimidine diphosphate + H2O => 4-Amino-2-methyl-5-phosphomethylpyrimidine + H+ + Phosphate in the cytosol. 2-Methyl-4-amino-5-hydroxymethylpyrimidine diphosphatase, encoded by WP_073716508.1.
- Chorismate <=> Isochorismate in the cytosol. Isochorismate synthase (EC 5.4.4.2), encoded by WP_073716618.1.
- H+ + Octanoyl-ACP (n-C8:0ACP) => Acyl carrier protein + Octanoate (protein bound) in the cytosol. Lipoyl(octanoyl) transferase, encoded by WP_083602968.1.
- [4Fe-4S] iron-sulfur cluster + 2 S-Adenosyl-L-methionine + H+ + Nicotinamide adenine dinucleotide + Octanoate (protein bound) => [2Fe-2S] iron-sulfur cluster + 2 5'-Deoxyadenosine + 2 Fe2+ + Lipoate (protein bound) + 2 L-Methionine + Nicotinamide adenine dinucleotide - reduced in the cytosol. Lipoate synthase, encoded by WP_073716321.1.
- [2Fe-2S] iron-sulfur cluster + S-Adenosyl-L-methionine + Dethiobiotin => [2Fe-1S] desulfurated iron-sulfur cluster + Biotin + 5'-Deoxyadenosine + H+ + L-Methionine in the cytosol. Biotin synthase, no gene assigned.
- [2Fe-1S] desulfurated iron-sulfur cluster + IscS with bound sulfur + IscU scaffold protein => 4 H+ + IscS sulfur acceptor protein + IscU with bound [2Fe-2S] cluster in the cytosol. ISC [2Fe-2S] regeneration, no gene assigned.
- L-Cysteine + IscS sulfur acceptor protein => L-Alanine + IscS with bound sulfur in the cytosol. ISC Cysteine desulfuration, encoded by WP_073716955.1.
- Flavin adenine dinucleotide reduced + 2 Fe2+ + 2 IscS with bound sulfur + IscU with bound [2Fe-2S] cluster => Flavin adenine dinucleotide oxidized + 6 H+ + 2 IscS sulfur acceptor protein + IscU with two bound [2Fe-2S] clusters in the cytosol. ISC [2Fe-2S] Synthesis II, no gene assigned.
- Flavin adenine dinucleotide reduced + 2 H+ + IscU with two bound [2Fe-2S] clusters => Flavin adenine dinucleotide oxidized + IscU with bound [4Fe-4S] cluster in the cytosol. ISC [4Fe-4S] Reduction, no gene assigned.
- 4 H+ + IscU with bound [4Fe-4S] cluster => [4Fe-4S] iron-sulfur cluster + IscU scaffold protein in the cytosol. ISC [4Fe-4S] Transfer, no gene assigned.
- 5'-Deoxyadenosine + H2O => 5'-deoxyribose + Adenine in the cytosol. 5'-deoxyadenosine nuclosidase, encoded by WP_083603062.1.
- Fe2+ + Protoporphyrin => 2 H+ + Protoheme in the cytosol. Ferrochelatase (EC 4.99.1.1), encoded by WP_073716024.1.
- 3-Methyl-2-oxobutanoate + H2O + 5,10-Methylenetetrahydrofolate => 2-Dehydropantoate + 5,6,7,8-Tetrahydrofolate in the cytosol. 3-methyl-2-oxobutanoate hydroxymethyltransferase (EC 2.1.2.11), encoded by WP_073716334.1.
- 2-Dehydropantoate + H+ + Nicotinamide adenine dinucleotide phosphate - reduced => Nicotinamide adenine dinucleotide phosphate + (R)-Pantoate in the cytosol. 2-dehydropantoate 2-reductase (EC 1.1.1.169), encoded by WP_073717276.1 or WP_073717499.1.
- H2O + Nicotinamide adenine dinucleotide => AMP + 2 H+ + NMN in the cytosol. NAD diphosphatase (EC 3.6.1.9), encoded by WP_073715960.1 or WP_083603131.1.
- ATP + Nicotinamide adenine dinucleotide => ADP + H+ + Nicotinamide adenine dinucleotide phosphate in the cytosol. NAD kinase (EC 2.7.1.23), encoded by WP_083602876.1.
- ATP + Deamino-NAD+ + Ammonium => AMP + H+ + Nicotinamide adenine dinucleotide + Diphosphate in the cytosol. NAD synthase (nh3) (EC 6.3.1.5), encoded by WP_073716326.1.
- H2O + Nicotinamide => Nicotinate + Ammonium in the cytosol. Nicotinamidase (EC 3.5.1.19), encoded by WP_073715999.1 or WP_073717115.1.
- ATP + Riboflavin => ADP + FMN + H+ in the cytosol. Riboflavin kinase (EC 2.7.1.26), encoded by WP_073715383.1.
- ATP + FMN + H+ => Flavin adenine dinucleotide oxidized + Diphosphate in the cytosol. FMN adenylyltransferase (EC 2.7.7.2), encoded by WP_073715383.1.
- FMN + H+ + Nicotinamide adenine dinucleotide - reduced => Reduced FMN + Nicotinamide adenine dinucleotide in the cytosol. FMN reductase (EC 1.5.1.42), encoded by WP_073715837.1 or WP_073717180.1 or WP_073717421.1.
- FMN + H+ + Nicotinamide adenine dinucleotide phosphate - reduced => Reduced FMN + Nicotinamide adenine dinucleotide phosphate in the cytosol. FMN reductase (EC 1.5.1.39), encoded by WP_073715837.1 or WP_073717421.1.
- ATP + N Ribosylnicotinamide C11H15N2O5 => ADP + H+ + NMN in the cytosol. Ribosylnicotinamide kinase (EC 2.7.1.22), encoded by WP_083602816.1.
- Coproporphyrinogen III + 2 H+ + O2 => 2 CO2 + 2 H2O + Protoporphyrinogen IX in the cytosol. Coproporphyrinogen oxidase (O2 required) (EC 1.3.3.3), encoded by WP_073715864.1.
- 1.5 O2 + Protoporphyrinogen IX => 3 H2O + Protoporphyrin in the cytosol. Protoporphyrinogen oxidase (aerobic) (EC 1.3.3.4), encoded by WP_073715416.1 or WP_073716021.1.
- L-Glutamate 1-semialdehyde <=> 5-Amino-4-oxopentanoate in the cytosol. Glutamate-1-semialdehyde aminotransferase (EC 5.4.3.8), encoded by WP_073716018.1.
- 2 5-Amino-4-oxopentanoate => H+ + 2 H2O + Porphobilinogen in the cytosol. Porphobilinogen synthase (EC 4.2.1.24), encoded by WP_073716019.1.
- H2O + 4 Porphobilinogen => Hydroxymethylbilane + 4 Ammonium in the cytosol. Hydroxymethylbilane synthase (EC 4.3.1.8), encoded by WP_073716020.1.
- Hydroxymethylbilane => H2O + Uroporphyrinogen III in the cytosol. Uroporphyrinogen-III synthase (EC 4.2.1.75), no gene assigned.
- 4 H+ + Uroporphyrinogen III => 4 CO2 + Coproporphyrinogen III in the cytosol. Uroporphyrinogen decarboxylase (uroporphyrinogen III) (EC 4.1.1.37), encoded by WP_083602912.1.
- L-Glutamyl-tRNA(Glu) + H+ + Nicotinamide adenine dinucleotide phosphate - reduced => L-Glutamate 1-semialdehyde + Nicotinamide adenine dinucleotide phosphate + TRNA (Glu) in the cytosol. Glutamyl-tRNA reductase (EC 1.2.1.70), encoded by WP_073716023.1.
- ATP + L-Glutamate + TRNA (Glu) => AMP + L-Glutamyl-tRNA(Glu) + Diphosphate in the cytosol. Glutamyl-tRNA synthetase (EC 6.1.1.24), encoded by WP_073717371.1.

Genes: WP_073716508.1, WP_073716355.1, WP_083603062.1, WP_073716268.1, WP_083603370.1, WP_073716388.1, WP_073716459.1, WP_073715864.1, WP_073715942.1, WP_083603191.1, WP_073716615.1, WP_073716384.1, WP_073717515.1, WP_073716383.1, WP_083603037.1, WP_073715695.1, WP_073716672.1, WP_073716137.1, WP_073716900.1, WP_073717034.1, WP_073717399.1, WP_073715693.1, WP_073717276.1, WP_073717499.1, WP_073715363.1, WP_073715648.1, WP_073715844.1, WP_073717573.1, WP_073716024.1, WP_073715383.1, WP_073715837.1, WP_073717180.1, WP_073717421.1, WP_073716018.1, WP_073716023.1, WP_073717371.1, WP_073716662.1, WP_073716521.1, WP_073716382.1, WP_073716739.1, WP_073715674.1, WP_073716020.1, WP_073716856.1, WP_083603336.1, WP_073717169.1, WP_073716618.1, WP_073716955.1, WP_083602968.1, WP_073716321.1, WP_073715365.1, WP_073717192.1, WP_073717193.1, WP_073716334.1, WP_073715960.1, WP_083603131.1, WP_083602876.1, WP_073716326.1, WP_073715999.1, WP_073717115.1, WP_073716617.1, WP_073716430.1, WP_073715797.1, WP_073716620.1, WP_083602977.1, WP_073715440.1, WP_083602821.1, WP_073716019.1, WP_073716255.1, WP_073715416.1, WP_073716021.1, WP_073715899.1, WP_083602816.1, WP_073716616.1, WP_073717446.1, WP_073716619.1, WP_083602890.1, WP_073717574.1, WP_083602912.1

Subsystem: Cofactor and Prosthetic Group Biosynthesis